Organism: Musa acuminata
Source: PlantRegMap
Method: promoter scan with the factor's binding motif, no further support

Genes with the motif in their promoter (777):
GSMUA_Achr10G02240_001, GSMUA_Achr10G03150_001, GSMUA_Achr10G03170_001, GSMUA_Achr10G03740_001, GSMUA_Achr10G03950_001, GSMUA_Achr10G04520_001, GSMUA_Achr10G05340_001, GSMUA_Achr10G06050_001, GSMUA_Achr10G06230_001, GSMUA_Achr10G06900_001, GSMUA_Achr10G08460_001, GSMUA_Achr10G08520_001, GSMUA_Achr10G08830_001, GSMUA_Achr10G09060_001, GSMUA_Achr10G09340_001, GSMUA_Achr10G09350_001, GSMUA_Achr10G09460_001, GSMUA_Achr10G09680_001, GSMUA_Achr10G10040_001, GSMUA_Achr10G10270_001, GSMUA_Achr10G11710_001, GSMUA_Achr10G13250_001, GSMUA_Achr10G13600_001, GSMUA_Achr10G15520_001, GSMUA_Achr10G16000_001,
GSMUA_Achr10G16422_001, GSMUA_Achr10G16870_001, GSMUA_Achr10G17002_001, GSMUA_Achr10G17003_001, GSMUA_Achr10G17040_001, GSMUA_Achr10G17330_001, GSMUA_Achr10G17350_001, GSMUA_Achr10G17670_001, GSMUA_Achr10G17970_001, GSMUA_Achr10G18020_001, GSMUA_Achr10G18040_001, GSMUA_Achr10G18690_001, GSMUA_Achr10G18800_001, GSMUA_Achr10G19150_001, GSMUA_Achr10G19280_001, GSMUA_Achr10G19380_001, GSMUA_Achr10G19600_001, GSMUA_Achr10G20300_001, GSMUA_Achr10G20570_001, GSMUA_Achr10G21190_001, GSMUA_Achr10G21200_001, GSMUA_Achr10G21240_001, GSMUA_Achr10G23030_001, GSMUA_Achr10G23800_001, GSMUA_Achr10G23810_001,
GSMUA_Achr10G23820_001, GSMUA_Achr10G25070_001, GSMUA_Achr10G25610_001, GSMUA_Achr10G25950_001, GSMUA_Achr10G26390_001, GSMUA_Achr10G26930_001, GSMUA_Achr10G27360_001, GSMUA_Achr10G27650_001, GSMUA_Achr10G27770_001, GSMUA_Achr10G28330_001, GSMUA_Achr10G28340_001, GSMUA_Achr10G29080_001, GSMUA_Achr10G29360_001, GSMUA_Achr10G31550_001, GSMUA_Achr11G00170_001, GSMUA_Achr11G00960_001, GSMUA_Achr11G01060_001, GSMUA_Achr11G01070_001, GSMUA_Achr11G01210_001, GSMUA_Achr11G02180_001, GSMUA_Achr11G02700_001, GSMUA_Achr11G03420_001, GSMUA_Achr11G03450_001, GSMUA_Achr11G03590_001, GSMUA_Achr11G04300_001,
GSMUA_Achr11G05200_001, GSMUA_Achr11G05510_001, GSMUA_Achr11G05560_001, GSMUA_Achr11G07020_001, GSMUA_Achr11G07320_001, GSMUA_Achr11G07830_001, GSMUA_Achr11G08400_001, GSMUA_Achr11G08740_001, GSMUA_Achr11G11420_001, GSMUA_Achr11G11550_001, GSMUA_Achr11G11570_001, GSMUA_Achr11G11580_001, GSMUA_Achr11G11610_001, GSMUA_Achr11G11820_001, GSMUA_Achr11G12520_001, GSMUA_Achr11G12850_001, GSMUA_Achr11G14790_001, GSMUA_Achr11G15730_001, GSMUA_Achr11G15740_001, GSMUA_Achr11G16210_001, GSMUA_Achr11G16880_001, GSMUA_Achr11G17250_001, GSMUA_Achr11G18280_001, GSMUA_Achr11G19550_001, GSMUA_Achr11G19790_001,
GSMUA_Achr11G20110_001, GSMUA_Achr11G20890_001, GSMUA_Achr11G21490_001, GSMUA_Achr11G21760_001, GSMUA_Achr11G22180_001, GSMUA_Achr11G22210_001, GSMUA_Achr11G22340_001, GSMUA_Achr11G23730_001, GSMUA_Achr11G25192_001, GSMUA_Achr11G25290_001, GSMUA_Achr11G25350_001, GSMUA_Achr11G26740_001, GSMUA_Achr1G00160_001, GSMUA_Achr1G00280_001, GSMUA_Achr1G00320_001, GSMUA_Achr1G00890_001, GSMUA_Achr1G01030_001, GSMUA_Achr1G01330_001, GSMUA_Achr1G01630_001, GSMUA_Achr1G03030_001, GSMUA_Achr1G03410_001, GSMUA_Achr1G04140_001, GSMUA_Achr1G04260_001, GSMUA_Achr1G05640_001, GSMUA_Achr1G05820_001,
GSMUA_Achr1G06980_001, GSMUA_Achr1G07230_001, GSMUA_Achr1G07240_001, GSMUA_Achr1G07260_001, GSMUA_Achr1G07270_001, GSMUA_Achr1G07580_001, GSMUA_Achr1G08190_001, GSMUA_Achr1G08670_001, GSMUA_Achr1G08680_001, GSMUA_Achr1G09530_001, GSMUA_Achr1G09540_001, GSMUA_Achr1G09790_001, GSMUA_Achr1G10050_001, GSMUA_Achr1G10350_001, GSMUA_Achr1G10410_001, GSMUA_Achr1G10510_001, GSMUA_Achr1G10680_001, GSMUA_Achr1G10690_001, GSMUA_Achr1G10890_001, GSMUA_Achr1G11660_001, GSMUA_Achr1G12190_001, GSMUA_Achr1G12610_001, GSMUA_Achr1G13090_001, GSMUA_Achr1G13540_001, GSMUA_Achr1G13630_001,
GSMUA_Achr1G14070_001, GSMUA_Achr1G15170_001, GSMUA_Achr1G15620_001, GSMUA_Achr1G16960_001, GSMUA_Achr1G17240_001, GSMUA_Achr1G17580_001, GSMUA_Achr1G17780_001, GSMUA_Achr1G17900_001, GSMUA_Achr1G18930_001, GSMUA_Achr1G18980_001, GSMUA_Achr1G19230_001, GSMUA_Achr1G19650_001, GSMUA_Achr1G19830_001, GSMUA_Achr1G20660_001, GSMUA_Achr1G20772_001, GSMUA_Achr1G21070_001, GSMUA_Achr1G21390_001, GSMUA_Achr1G22150_001, GSMUA_Achr1G22530_001, GSMUA_Achr1G23730_001, GSMUA_Achr1G23830_001, GSMUA_Achr1G24170_001, GSMUA_Achr1G24590_001, GSMUA_Achr1G25080_001, GSMUA_Achr1G25560_001,
GSMUA_Achr1G26180_001, GSMUA_Achr1G26540_001, GSMUA_Achr1G28310_001, GSMUA_Achr2G00360_001, GSMUA_Achr2G00990_001, GSMUA_Achr2G01110_001, GSMUA_Achr2G01320_001, GSMUA_Achr2G01790_001, GSMUA_Achr2G01870_001, GSMUA_Achr2G02280_001, GSMUA_Achr2G02510_001, GSMUA_Achr2G02750_001, GSMUA_Achr2G03630_001, GSMUA_Achr2G04010_001, GSMUA_Achr2G04190_001, GSMUA_Achr2G04570_001, GSMUA_Achr2G04620_001, GSMUA_Achr2G05050_001, GSMUA_Achr2G05430_001, GSMUA_Achr2G05510_001, GSMUA_Achr2G06200_001, GSMUA_Achr2G06210_001, GSMUA_Achr2G06580_001, GSMUA_Achr2G06760_001, GSMUA_Achr2G07940_001,
GSMUA_Achr2G08190_001, GSMUA_Achr2G08260_001, GSMUA_Achr2G08700_001, GSMUA_Achr2G08840_001, GSMUA_Achr2G08920_001, GSMUA_Achr2G09310_001, GSMUA_Achr2G10870_001, GSMUA_Achr2G11060_001, GSMUA_Achr2G11520_001, GSMUA_Achr2G11680_001, GSMUA_Achr2G11930_001, GSMUA_Achr2G12190_001, GSMUA_Achr2G12200_001, GSMUA_Achr2G12450_001, GSMUA_Achr2G12820_001, GSMUA_Achr2G13230_001, GSMUA_Achr2G13890_001, GSMUA_Achr2G15000_001, GSMUA_Achr2G15080_001, GSMUA_Achr2G15550_001, GSMUA_Achr2G17090_001, GSMUA_Achr2G18760_001, GSMUA_Achr2G19520_001, GSMUA_Achr2G19940_001, GSMUA_Achr2G20120_001,
GSMUA_Achr2G20130_001, GSMUA_Achr3G00700_001, GSMUA_Achr3G01130_001, GSMUA_Achr3G01240_001, GSMUA_Achr3G01660_001, GSMUA_Achr3G01840_001, GSMUA_Achr3G02280_001, GSMUA_Achr3G02780_001, GSMUA_Achr3G03090_001, GSMUA_Achr3G03120_001, GSMUA_Achr3G03480_001, GSMUA_Achr3G04570_001, GSMUA_Achr3G05010_001, GSMUA_Achr3G05850_001, GSMUA_Achr3G05890_001, GSMUA_Achr3G06970_001, GSMUA_Achr3G07630_001, GSMUA_Achr3G08390_001, GSMUA_Achr3G08522_001, GSMUA_Achr3G08530_001, GSMUA_Achr3G08840_001, GSMUA_Achr3G09860_001, GSMUA_Achr3G10340_001, GSMUA_Achr3G10450_001, GSMUA_Achr3G11000_001,
GSMUA_Achr3G11110_001, GSMUA_Achr3G11310_001, GSMUA_Achr3G11750_001, GSMUA_Achr3G12460_001, GSMUA_Achr3G14300_001, GSMUA_Achr3G14320_001, GSMUA_Achr3G15180_001, GSMUA_Achr3G15320_001, GSMUA_Achr3G15330_001, GSMUA_Achr3G15490_001, GSMUA_Achr3G15750_001, GSMUA_Achr3G16560_001, GSMUA_Achr3G17730_001, GSMUA_Achr3G18010_001, GSMUA_Achr3G18980_001, GSMUA_Achr3G19320_001, GSMUA_Achr3G19910_001, GSMUA_Achr3G19960_001, GSMUA_Achr3G19970_001, GSMUA_Achr3G20950_001, GSMUA_Achr3G21180_001, GSMUA_Achr3G21310_001, GSMUA_Achr3G21980_001, GSMUA_Achr3G22710_001, GSMUA_Achr3G23680_001,
GSMUA_Achr3G23810_001, GSMUA_Achr3G24630_001, GSMUA_Achr3G25450_001, GSMUA_Achr3G25580_001, GSMUA_Achr3G25640_001, GSMUA_Achr3G25880_001, GSMUA_Achr3G25970_001, GSMUA_Achr3G27260_001, GSMUA_Achr3G28070_001, GSMUA_Achr3G28860_001, GSMUA_Achr3G29980_001, GSMUA_Achr3G30190_001, GSMUA_Achr3G30200_001, GSMUA_Achr3G30350_001, GSMUA_Achr3G30480_001, GSMUA_Achr3G30860_001, GSMUA_Achr3G30870_001, GSMUA_Achr3G30940_001, GSMUA_Achr3G31410_001, GSMUA_Achr3G31780_001, GSMUA_Achr3G32250_001, GSMUA_Achr3G32400_001, GSMUA_Achr3G32460_001, GSMUA_Achr3G32530_001, GSMUA_Achr4G00700_001,
GSMUA_Achr4G00840_001, GSMUA_Achr4G01040_001, GSMUA_Achr4G01690_001, GSMUA_Achr4G02210_001, GSMUA_Achr4G02420_001, GSMUA_Achr4G02610_001, GSMUA_Achr4G03450_001, GSMUA_Achr4G04590_001, GSMUA_Achr4G05450_001, GSMUA_Achr4G05820_001, GSMUA_Achr4G05840_001, GSMUA_Achr4G05850_001, GSMUA_Achr4G06160_001, GSMUA_Achr4G07200_001, GSMUA_Achr4G07570_001, GSMUA_Achr4G08230_001, GSMUA_Achr4G09480_001, GSMUA_Achr4G09780_001, GSMUA_Achr4G10090_001, GSMUA_Achr4G10100_001, GSMUA_Achr4G10400_001, GSMUA_Achr4G10420_001, GSMUA_Achr4G10580_001, GSMUA_Achr4G10630_001, GSMUA_Achr4G10680_001,
GSMUA_Achr4G10693_001, GSMUA_Achr4G10695_001, GSMUA_Achr4G12450_001, GSMUA_Achr4G12810_001, GSMUA_Achr4G13500_001, GSMUA_Achr4G14300_001, GSMUA_Achr4G14750_001, GSMUA_Achr4G15230_001, GSMUA_Achr4G15760_001, GSMUA_Achr4G16100_001, GSMUA_Achr4G16610_001, GSMUA_Achr4G16690_001, GSMUA_Achr4G17120_001, GSMUA_Achr4G17130_001, GSMUA_Achr4G17180_001, GSMUA_Achr4G17190_001, GSMUA_Achr4G17840_001, GSMUA_Achr4G20390_001, GSMUA_Achr4G20580_001, GSMUA_Achr4G20750_001, GSMUA_Achr4G20770_001, GSMUA_Achr4G21150_001, GSMUA_Achr4G21810_001, GSMUA_Achr4G21990_001, GSMUA_Achr4G23110_001,
GSMUA_Achr4G24750_001, GSMUA_Achr4G25210_001, GSMUA_Achr4G27200_001, GSMUA_Achr4G28440_001, GSMUA_Achr4G28690_001, GSMUA_Achr4G28840_001, GSMUA_Achr4G28970_001, GSMUA_Achr4G29380_001, GSMUA_Achr4G30020_001, GSMUA_Achr4G30040_001, GSMUA_Achr4G30080_001, GSMUA_Achr4G30140_001, GSMUA_Achr4G30360_001, GSMUA_Achr4G30370_001, GSMUA_Achr4G30650_001, GSMUA_Achr4G30670_001, GSMUA_Achr4G31020_001, GSMUA_Achr4G31030_001, GSMUA_Achr4G31300_001, GSMUA_Achr4G31400_001, GSMUA_Achr4G31760_001, GSMUA_Achr4G32080_001, GSMUA_Achr4G32450_001, GSMUA_Achr4G33040_001, GSMUA_Achr4G33100_001,
GSMUA_Achr4G33660_001, GSMUA_Achr5G00930_001, GSMUA_Achr5G01010_001, GSMUA_Achr5G01550_001, GSMUA_Achr5G01760_001, GSMUA_Achr5G02120_001, GSMUA_Achr5G02300_001, GSMUA_Achr5G02750_001, GSMUA_Achr5G03300_001, GSMUA_Achr5G03480_001, GSMUA_Achr5G03550_001, GSMUA_Achr5G04730_001, GSMUA_Achr5G05660_001, GSMUA_Achr5G05820_001, GSMUA_Achr5G06670_001, GSMUA_Achr5G07422_001, GSMUA_Achr5G07430_001, GSMUA_Achr5G07780_001, GSMUA_Achr5G07790_001, GSMUA_Achr5G07910_001, GSMUA_Achr5G08040_001, GSMUA_Achr5G08600_001, GSMUA_Achr5G09210_001, GSMUA_Achr5G09220_001, GSMUA_Achr5G09330_001,
GSMUA_Achr5G09660_001, GSMUA_Achr5G09670_001, GSMUA_Achr5G11420_001, GSMUA_Achr5G12100_001, GSMUA_Achr5G12630_001, GSMUA_Achr5G12800_001, GSMUA_Achr5G12900_001, GSMUA_Achr5G13020_001, GSMUA_Achr5G13850_001, GSMUA_Achr5G15400_001, GSMUA_Achr5G15860_001, GSMUA_Achr5G16180_001, GSMUA_Achr5G16500_001, GSMUA_Achr5G17600_001, GSMUA_Achr5G17720_001, GSMUA_Achr5G19590_001, GSMUA_Achr5G19760_001, GSMUA_Achr5G19890_001, GSMUA_Achr5G19970_001, GSMUA_Achr5G20400_001, GSMUA_Achr5G21010_001, GSMUA_Achr5G21300_001, GSMUA_Achr5G21370_001, GSMUA_Achr5G21960_001, GSMUA_Achr5G22600_001,
GSMUA_Achr5G22840_001, GSMUA_Achr5G23060_001, GSMUA_Achr5G23260_001, GSMUA_Achr5G23270_001, GSMUA_Achr5G26300_001, GSMUA_Achr5G27330_001, GSMUA_Achr5G27390_001, GSMUA_Achr5G27400_001, GSMUA_Achr5G27820_001, GSMUA_Achr5G27860_001, GSMUA_Achr5G28280_001, GSMUA_Achr5G28690_001, GSMUA_Achr5G28970_001, GSMUA_Achr5G29310_001, GSMUA_Achr6G00170_001, GSMUA_Achr6G01280_001, GSMUA_Achr6G01630_001, GSMUA_Achr6G02090_001, GSMUA_Achr6G02900_001, GSMUA_Achr6G02910_001, GSMUA_Achr6G03190_001, GSMUA_Achr6G03320_001, GSMUA_Achr6G03580_001, GSMUA_Achr6G03980_001, GSMUA_Achr6G04070_001,
GSMUA_Achr6G04450_001, GSMUA_Achr6G04470_001, GSMUA_Achr6G04990_001, GSMUA_Achr6G05400_001, GSMUA_Achr6G05730_001, GSMUA_Achr6G06130_001, GSMUA_Achr6G06770_001, GSMUA_Achr6G06870_001, GSMUA_Achr6G07640_001, GSMUA_Achr6G08170_001, GSMUA_Achr6G09890_001, GSMUA_Achr6G10160_001, GSMUA_Achr6G10190_001, GSMUA_Achr6G10710_001, GSMUA_Achr6G10720_001, GSMUA_Achr6G11170_001, GSMUA_Achr6G11750_001, GSMUA_Achr6G12110_001, GSMUA_Achr6G12340_001, GSMUA_Achr6G12670_001, GSMUA_Achr6G13180_001, GSMUA_Achr6G13450_001, GSMUA_Achr6G13510_001, GSMUA_Achr6G13520_001, GSMUA_Achr6G14980_001,
GSMUA_Achr6G14990_001, GSMUA_Achr6G15080_001, GSMUA_Achr6G15090_001, GSMUA_Achr6G15210_001, GSMUA_Achr6G15280_001, GSMUA_Achr6G15290_001, GSMUA_Achr6G15530_001, GSMUA_Achr6G16370_001, GSMUA_Achr6G16890_001, GSMUA_Achr6G18080_001, GSMUA_Achr6G18240_001, GSMUA_Achr6G18880_001, GSMUA_Achr6G19410_001, GSMUA_Achr6G19940_001, GSMUA_Achr6G21060_001, GSMUA_Achr6G21480_001, GSMUA_Achr6G21700_001, GSMUA_Achr6G21940_001, GSMUA_Achr6G23520_001, GSMUA_Achr6G24160_001, GSMUA_Achr6G24720_001, GSMUA_Achr6G25140_001, GSMUA_Achr6G25240_001, GSMUA_Achr6G25480_001, GSMUA_Achr6G26803_001,
GSMUA_Achr6G27100_001, GSMUA_Achr6G27800_001, GSMUA_Achr6G28200_001, GSMUA_Achr6G28210_001, GSMUA_Achr6G28480_001, GSMUA_Achr6G28730_001, GSMUA_Achr6G28970_001, GSMUA_Achr6G29760_001, GSMUA_Achr6G32420_001, GSMUA_Achr6G33240_001, GSMUA_Achr6G33420_001, GSMUA_Achr6G33540_001, GSMUA_Achr6G33660_001, GSMUA_Achr6G34620_001, GSMUA_Achr6G35390_001, GSMUA_Achr6G35400_001, GSMUA_Achr6G35460_001, GSMUA_Achr6G35750_001, GSMUA_Achr6G35950_001, GSMUA_Achr6G36240_001, GSMUA_Achr7G00200_001, GSMUA_Achr7G00820_001, GSMUA_Achr7G02750_001, GSMUA_Achr7G03300_001, GSMUA_Achr7G04380_001,
GSMUA_Achr7G04540_001, GSMUA_Achr7G05170_001, GSMUA_Achr7G05222_001, GSMUA_Achr7G05310_001, GSMUA_Achr7G05380_001, GSMUA_Achr7G07170_001, GSMUA_Achr7G07440_001, GSMUA_Achr7G07510_001, GSMUA_Achr7G08440_001, GSMUA_Achr7G08450_001, GSMUA_Achr7G08510_001, GSMUA_Achr7G08710_001, GSMUA_Achr7G08810_001, GSMUA_Achr7G09100_001, GSMUA_Achr7G09170_001, GSMUA_Achr7G09280_001, GSMUA_Achr7G09740_001, GSMUA_Achr7G09912_001, GSMUA_Achr7G10430_001, GSMUA_Achr7G10690_001, GSMUA_Achr7G10990_001, GSMUA_Achr7G11102_001, GSMUA_Achr7G11230_001, GSMUA_Achr7G11270_001, GSMUA_Achr7G12290_001,
GSMUA_Achr7G12880_001, GSMUA_Achr7G13370_001, GSMUA_Achr7G13470_001, GSMUA_Achr7G13810_001, GSMUA_Achr7G14360_001, GSMUA_Achr7G14420_001, GSMUA_Achr7G14790_001, GSMUA_Achr7G16270_001, GSMUA_Achr7G18240_001, GSMUA_Achr7G18910_001, GSMUA_Achr7G18920_001, GSMUA_Achr7G19090_001, GSMUA_Achr7G19330_001, GSMUA_Achr7G20450_001, GSMUA_Achr7G20460_001, GSMUA_Achr7G20580_001, GSMUA_Achr7G20720_001, GSMUA_Achr7G20770_001, GSMUA_Achr7G21360_001, GSMUA_Achr7G21530_001, GSMUA_Achr7G22060_001, GSMUA_Achr7G22490_001, GSMUA_Achr7G22960_001, GSMUA_Achr7G22970_001, GSMUA_Achr7G23180_001,
GSMUA_Achr7G24750_001, GSMUA_Achr7G25100_001, GSMUA_Achr7G26100_001, GSMUA_Achr7G26140_001, GSMUA_Achr7G27090_001, GSMUA_Achr7G27260_001, GSMUA_Achr7G27500_001, GSMUA_Achr7G27580_001, GSMUA_Achr8G00920_001, GSMUA_Achr8G01240_001, GSMUA_Achr8G01300_001, GSMUA_Achr8G02970_001, GSMUA_Achr8G02980_001, GSMUA_Achr8G03090_001, GSMUA_Achr8G03380_001, GSMUA_Achr8G03560_001, GSMUA_Achr8G04140_001, GSMUA_Achr8G04480_001, GSMUA_Achr8G04490_001, GSMUA_Achr8G04810_001, GSMUA_Achr8G04862_001, GSMUA_Achr8G04950_001, GSMUA_Achr8G05030_001, GSMUA_Achr8G05060_001, GSMUA_Achr8G05450_001,
GSMUA_Achr8G05810_001, GSMUA_Achr8G06870_001, GSMUA_Achr8G07440_001, GSMUA_Achr8G07600_001, GSMUA_Achr8G07890_001, GSMUA_Achr8G08210_001, GSMUA_Achr8G08330_001, GSMUA_Achr8G08390_001, GSMUA_Achr8G08530_001, GSMUA_Achr8G08840_001, GSMUA_Achr8G09260_001, GSMUA_Achr8G09910_001, GSMUA_Achr8G10260_001, GSMUA_Achr8G10730_001, GSMUA_Achr8G10770_001, GSMUA_Achr8G10820_001, GSMUA_Achr8G10900_001, GSMUA_Achr8G11090_001, GSMUA_Achr8G11230_001, GSMUA_Achr8G11370_001, GSMUA_Achr8G11450_001, GSMUA_Achr8G11730_001, GSMUA_Achr8G11780_001, GSMUA_Achr8G12050_001, GSMUA_Achr8G12320_001,
GSMUA_Achr8G12870_001, GSMUA_Achr8G13240_001, GSMUA_Achr8G13380_001, GSMUA_Achr8G13580_001, GSMUA_Achr8G14810_001, GSMUA_Achr8G15270_001, GSMUA_Achr8G16290_001, GSMUA_Achr8G16330_001, GSMUA_Achr8G16740_001, GSMUA_Achr8G18050_001, GSMUA_Achr8G18360_001, GSMUA_Achr8G18380_001, GSMUA_Achr8G18580_001, GSMUA_Achr8G19620_001, GSMUA_Achr8G20880_001, GSMUA_Achr8G20930_001, GSMUA_Achr8G20970_001, GSMUA_Achr8G22020_001, GSMUA_Achr8G22090_001, GSMUA_Achr8G22100_001, GSMUA_Achr8G22230_001, GSMUA_Achr8G22480_001, GSMUA_Achr8G23030_001, GSMUA_Achr8G23470_001, GSMUA_Achr8G24110_001,
GSMUA_Achr8G24120_001, GSMUA_Achr8G24270_001, GSMUA_Achr8G24990_001, GSMUA_Achr8G25050_001, GSMUA_Achr8G25080_001, GSMUA_Achr8G25090_001, GSMUA_Achr8G25230_001, GSMUA_Achr8G25680_001, GSMUA_Achr8G25960_001, GSMUA_Achr8G26370_001, GSMUA_Achr8G26380_001, GSMUA_Achr8G26490_001, GSMUA_Achr8G26500_001, GSMUA_Achr8G26520_001, GSMUA_Achr8G26660_001, GSMUA_Achr8G27730_001, GSMUA_Achr8G29200_001, GSMUA_Achr8G29990_001, GSMUA_Achr8G30040_001, GSMUA_Achr8G30660_001, GSMUA_Achr8G31150_001, GSMUA_Achr8G31390_001, GSMUA_Achr8G32410_001, GSMUA_Achr8G32790_001, GSMUA_Achr8G33040_001,
GSMUA_Achr8G33440_001, GSMUA_Achr8G34070_001, GSMUA_Achr9G00420_001, GSMUA_Achr9G00910_001, GSMUA_Achr9G01110_001, GSMUA_Achr9G01150_001, GSMUA_Achr9G02820_001, GSMUA_Achr9G03070_001, GSMUA_Achr9G03440_001, GSMUA_Achr9G03950_001, GSMUA_Achr9G04010_001, GSMUA_Achr9G04800_001, GSMUA_Achr9G05670_001, GSMUA_Achr9G06030_001, GSMUA_Achr9G06190_001, GSMUA_Achr9G07300_001, GSMUA_Achr9G07610_001, GSMUA_Achr9G08640_001, GSMUA_Achr9G08650_001, GSMUA_Achr9G09070_001, GSMUA_Achr9G09742_001, GSMUA_Achr9G10032_001, GSMUA_Achr9G10720_001, GSMUA_Achr9G11070_001, GSMUA_Achr9G13280_001,
GSMUA_Achr9G14540_001, GSMUA_Achr9G14580_001, GSMUA_Achr9G15570_001, GSMUA_Achr9G17530_001, GSMUA_Achr9G18040_001, GSMUA_Achr9G18470_001, GSMUA_Achr9G19220_001, GSMUA_Achr9G19550_001, GSMUA_Achr9G19572_001, GSMUA_Achr9G19710_001, GSMUA_Achr9G19790_001, GSMUA_Achr9G19870_001, GSMUA_Achr9G20370_001, GSMUA_Achr9G20400_001, GSMUA_Achr9G21490_001, GSMUA_Achr9G22020_001, GSMUA_Achr9G22930_001, GSMUA_Achr9G26140_001, GSMUA_Achr9G26190_001, GSMUA_Achr9G26430_001, GSMUA_Achr9G26450_001, GSMUA_Achr9G26770_001, GSMUA_Achr9G26810_001, GSMUA_Achr9G26980_001, GSMUA_Achr9G27180_001,
GSMUA_Achr9G28240_001, GSMUA_Achr9G28360_001, GSMUA_Achr9G28590_001, GSMUA_Achr9G28600_001, GSMUA_Achr9G28980_001, GSMUA_Achr9G29120_001, GSMUA_Achr9G29670_001, GSMUA_Achr9G29690_001, GSMUA_Achr9G29980_001, GSMUA_Achr9G30200_001, GSMUA_Achr9G30670_001, GSMUA_AchrUn_randomG00970_001, GSMUA_AchrUn_randomG01830_001, GSMUA_AchrUn_randomG02472_001, GSMUA_AchrUn_randomG03500_001, GSMUA_AchrUn_randomG03570_001, GSMUA_AchrUn_randomG03760_001, GSMUA_AchrUn_randomG04620_001, GSMUA_AchrUn_randomG04700_001, GSMUA_AchrUn_randomG04720_001, GSMUA_AchrUn_randomG05230_001, GSMUA_AchrUn_randomG05800_001, GSMUA_AchrUn_randomG06450_001, GSMUA_AchrUn_randomG07200_001, GSMUA_AchrUn_randomG07240_001,
GSMUA_AchrUn_randomG08750_001, GSMUA_AchrUn_randomG10250_001, GSMUA_AchrUn_randomG10700_001, GSMUA_AchrUn_randomG10780_001, GSMUA_AchrUn_randomG11050_001, GSMUA_AchrUn_randomG14580_001, GSMUA_AchrUn_randomG14780_001, GSMUA_AchrUn_randomG15130_001, GSMUA_AchrUn_randomG15970_001, GSMUA_AchrUn_randomG16190_001, GSMUA_AchrUn_randomG16310_001, GSMUA_AchrUn_randomG17760_001, GSMUA_AchrUn_randomG17860_001, GSMUA_AchrUn_randomG18240_001, GSMUA_AchrUn_randomG19330_001, GSMUA_AchrUn_randomG19742_001, GSMUA_AchrUn_randomG20110_001, GSMUA_AchrUn_randomG20150_001, GSMUA_AchrUn_randomG20260_001, GSMUA_AchrUn_randomG20360_001, GSMUA_AchrUn_randomG20370_001, GSMUA_AchrUn_randomG20920_001, GSMUA_AchrUn_randomG22410_001, GSMUA_AchrUn_randomG23890_001, GSMUA_AchrUn_randomG24020_001,
GSMUA_AchrUn_randomG24330_001, GSMUA_AchrUn_randomG27030_001

Regulon: GSMUA_Achr10G20720_001 targets
